Organism: Urocitellus parryii. Proteins placed by automatic annotation (unreviewed entries).

Sub-pathway: pyridoxal 5'-phosphate from pyridoxal
Step 1 of 1: pyridoxal kinase (EC 2.7.1.35). Genes: PDXK (A0A8D2GXN4)
  pyridoxal + ATP = pyridoxal 5'-phosphate + ADP + H(+) [RHEA:10224]
  pyridoxine + ATP = pyridoxine 5'-phosphate + ADP + H(+) [RHEA:25108]
  pyridoxamine + ATP = pyridoxamine 5'-phosphate + ADP + H(+) [RHEA:25104]

Sub-pathway: pyridoxal 5'-phosphate from pyridoxine 5'-phosphate
Step 1 of 1: pyridoxal 5'-phosphate synthase (EC 1.4.3.5). Genes: PNPO (A0A8D2H542)
  pyridoxine 5'-phosphate + O2 = pyridoxal 5'-phosphate + H2O2 [RHEA:15149]
  pyridoxamine 5'-phosphate + O2 + H2O = pyridoxal 5'-phosphate + H2O2 + NH4(+) [RHEA:15817]

Pathway: pyridoxal 5'-phosphate salvage (cofactor metabolism) in Urocitellus parryii.
